One subsystem of AGORA2 Enterococcus faecalis ERR2221236, a genome-scale metabolic model of Enterococcus faecalis ERR2221236, version 2.01: 12 reactions and 12 genes.

- 5-amino-1-(5-phospho-D-ribosyl)imidazole-4-carboxylate + proton → 5-amino-1-(5-phospho-D-ribosyl)imidazole + Carbon dioxide in the cytosol. 5aizc decarboxylase (EC 4.1.1.21), encoded by ((ERR2221236.contigs.RAST.CDS.2666 or ERR2221236.contigs.RAST.CDS.2095) and ERR2221236.contigs.RAST.CDS.2667) or (ERR2221236.contigs.RAST.CDS.2666 or ERR2221236.contigs.RAST.CDS.2095) or ERR2221236.contigs.RAST.CDS.2667.
- Adenosine + Water + proton → Inosine + Ammonium in the cytosol. Adenosine Deaminase (EC 3.5.4.4), encoded by ERR2221236.contigs.RAST.CDS.764.
- Inosine + hydrogenphosphate ⇌ Hypoxanthine + alpha-D-Ribose 1-phosphate in the cytosol. Purine-Nucleoside Phosphorylase (Inosine) (EC 2.4.2.1, 2.4.2.15), encoded by ERR2221236.contigs.RAST.CDS.751 or ERR2221236.contigs.RAST.CDS.752.
- Deoxyinosine + hydrogenphosphate ⇌ 2-Deoxy-D-ribose 1-phosphate + Hypoxanthine in the cytosol. Purine-Nucleoside Phosphorylase (Deoxyinosine) (EC 2.4.2.1, 2.4.2.4), encoded by ERR2221236.contigs.RAST.CDS.751 or ERR2221236.contigs.RAST.CDS.752.
- 2-deoxyadenosine + hydrogenphosphate ⇌ 2-Deoxy-D-ribose 1-phosphate + Adenine in the cytosol. Purine-Nucleoside Phosphorylase (Deoxyadenosine) (EC 2.4.2.1), encoded by ERR2221236.contigs.RAST.CDS.751 or ERR2221236.contigs.RAST.CDS.752.
- Deoxyguanosine + hydrogenphosphate ⇌ 2-Deoxy-D-ribose 1-phosphate + Guanine in the cytosol. Purine-Nucleoside Phosphorylase (Deoxyguanosine) (EC 2.4.2.1, 2.4.2.4), encoded by ERR2221236.contigs.RAST.CDS.752 or ERR2221236.contigs.RAST.CDS.751.
- Guanosine + hydrogenphosphate ⇌ Guanine + alpha-D-Ribose 1-phosphate in the cytosol. Purine-Nucleoside Phosphorylase (Guanosine) (EC 2.4.2.1, 2.4.2.15), encoded by ERR2221236.contigs.RAST.CDS.752 or ERR2221236.contigs.RAST.CDS.751.
- Adenosine + Water → Adenine + D-ribose in the cytosol. adenosine hydrolase (EC 3.2.2.8), encoded by ERR2221236.contigs.RAST.CDS.550.
- Allantoin + Water → allantoate + proton in the cytosol. allantoinase (EC 3.5.2.5), encoded by ERR2221236.contigs.RAST.CDS.1014.
- Water + IMP → Inosine + hydrogenphosphate in the cytosol. 5-Nucleotidase (IMP) (EC 3.1.3.5, 3.1.3.99), encoded by ERR2221236.contigs.RAST.CDS.931.
- 5-Phospho-alpha-D-ribose 1-diphosphate + Xanthine → Diphosphate + Xanthosine 5-phosphate in the cytosol. xanthine phosphoribosyltransferase (EC 2.4.2.22, 2.4.2.8), encoded by ERR2221236.contigs.RAST.CDS.213 or ERR2221236.contigs.RAST.CDS.2097.
- Water + Nicotinamide adenine dinucleotide + Xanthine → proton + Nicotinamide adenine dinucleotide - reduced + Urate in the cytosol. Xanthine:NAD+ Oxidoreductase (EC 1.17.1.4), encoded by ERR2221236.contigs.RAST.CDS.1647 and ERR2221236.contigs.RAST.CDS.1647 and unknown gene.

Subsystem: Purine catabolism